AMP biosynthesis via salvage pathway in Thioclava indica

Class: Purine metabolism. Proteins placed by automatic annotation (unreviewed entries).

Sub-pathway: AMP from ADP
Step 1 of 1: adenylate kinase (EC 2.7.4.3). Genes: adk (DT23_13880, A0A074JRG7), adk (DT23_11790, A0A074JZ98)
  AMP + ATP = 2 ADP [RHEA:12973]

Sub-pathway: AMP from adenine
Step 1 of 1: adenine phosphoribosyltransferase (EC 2.4.2.7). Genes: apt (DT23_07090, A0A074J8Q3)
  AMP + diphosphate = 5-phospho-alpha-D-ribose 1-diphosphate + adenine [RHEA:16609]
